Organism: Beta vulgaris subsp. vulgaris
Source: MapMan bin assignment (MapMan store resource 534)

Genes assigned to this bin (3):
- bv6_129070_ncjp
- bv6_127360_wasz
- bv9_217230_adsa

MapMan bin: Vesicle trafficking > retrograde trafficking > protein cargo receptor activities > membrane protein cargo receptor (RER1)
Identifier: 22.2.2.5
Parent bin: Vesicle trafficking > retrograde trafficking > protein cargo receptor activities
